Bile acid biosynthesis in Propithecus coquereli

Class: Lipid metabolism. Proteins placed by automatic annotation (unreviewed entries).

Member: cholesterol 7alpha-monooxygenase (EC 1.14.14.23). Genes: CYP7A1 (A0A2K6GI16)
  cholesterol + reduced [NADPH--hemoprotein reductase] + O2 = 7alpha-hydroxycholesterol + oxidized [NADPH--hemoprotein reductase] + H2O + H(+) [RHEA:21812]
